# Cobalamin transport and metabolism - Micromonospora cathayae
KEGG pathway mcay04980
Organism: Micromonospora cathayae (Prokaryotes > Bacteria > Actinomycetota > Micromonospora)
Genes are placed on KEGG's reference pathway by orthology. The organism may not use every step.
Only part of this genome's gene assignments is listed here.
Class: Organismal Systems > Digestive system

## Interactions and regulation (reference wiring, genes placed by orthology)
- Cobamide coenzyme binds meaB.

## Genes
- metH (PVK37_20705): 5-methyltetrahydrofolate--homocysteine methyltransferase [K00548; EC 2.1.1.13]
- meaB (PVK37_00455): GTPase [K07588; EC 3.6.5.-]
